A KEGG organism pathway
Organism: Actinobacillus genomosp. 1 (Prokaryotes > Bacteria > other Gammaproteobacteria > Actinobacillus)
The steps and any description are KEGG's general ones. This genome's genes are matched to them by orthology.

[Reaction sequence 1]
1. L-Glutamate => L-Glutamyl 5-phosphate. ATP + L-Glutamate <=> ADP + L-Glutamyl 5-phosphate (R00239, EC 2.7.2.11). Catalysed by glutamate 5-kinase: proB (NYR63_04795).
2. L-Glutamyl 5-phosphate => L-Glutamate 5-semialdehyde. L-Glutamate 5-semialdehyde + Orthophosphate + NADP+ <=> L-Glutamyl 5-phosphate + NADPH + H+ (R03313, EC 1.2.1.41). Catalysed by glutamate-5-semialdehyde dehydrogenase: proA (NYR63_10770).
3. L-Glutamate 5-semialdehyde <=> (S)-1-Pyrroline-5-carboxylate. L-Glutamate 5-semialdehyde <=> (S)-1-Pyrroline-5-carboxylate + H2O (R03314). Non-enzymatic.
4. (S)-1-Pyrroline-5-carboxylate <=> L-Proline. L-Proline + NADP+ <=> (S)-1-Pyrroline-5-carboxylate + NADPH + H+ (R01251, EC 1.5.1.2). Catalysed by pyrroline-5-carboxylate reductase: proC (NYR63_00825).

[Reaction sequence 2]
1. L-Proline => (S)-1-Pyrroline-5-carboxylate. L-Proline + Quinone <=> (S)-1-Pyrroline-5-carboxylate + Hydroquinone (R01253, EC 1.5.5.2). Catalysed by RHH-type transcriptional regulator, proline utilization regulon repressor / proline dehydrogenase / delta 1-pyrroline-5-carboxylate dehydrogenase: putA (NYR63_00550).
2. (S)-1-Pyrroline-5-carboxylate <=> L-Glutamate 5-semialdehyde. L-Glutamate 5-semialdehyde <=> (S)-1-Pyrroline-5-carboxylate + H2O (R03314). Non-enzymatic.
3. L-Glutamate 5-semialdehyde => L-Glutamate. L-Glutamate 5-semialdehyde + NADP+ + H2O <=> L-Glutamate + NADPH + H+ (R13148, EC 1.2.1.88). Catalysed by RHH-type transcriptional regulator, proline utilization regulon repressor / proline dehydrogenase / delta 1-pyrroline-5-carboxylate dehydrogenase: putA.

[Further reactions]
* N4-Acetylaminobutanal => 4-Acetamidobutanoate. N4-Acetylaminobutanal + NAD+ + H2O <=> 4-Acetamidobutanoate + NADH + H+ (R05050, EC 1.2.1.3). Catalysed by aldehyde dehydrogenase (NAD+): NYR63_11070.
* (S)-1-Pyrroline-5-carboxylate <=> L-Proline. L-Proline + NAD+ <=> (S)-1-Pyrroline-5-carboxylate + NADH + H+ (R01248, EC 1.5.1.2). Catalysed by pyrroline-5-carboxylate reductase: proC.
* 4-Aminobutyraldehyde => 4-Aminobutanoate. 4-Aminobutyraldehyde + NADP+ + H2O <=> 4-Aminobutanoate + NADPH + H+ (R01986, EC 1.2.1.3). Catalysed by aldehyde dehydrogenase (NAD+): NYR63_11070.
* 4-Aminobutyraldehyde => 4-Aminobutanoate. 4-Aminobutyraldehyde + NAD+ + H2O <=> 4-Aminobutanoate + NADH + H+ (R02549, EC 1.2.1.3). Catalysed by aldehyde dehydrogenase (NAD+): NYR63_11070.
* L-Glutamate 5-semialdehyde => L-Glutamate. L-Glutamate 5-semialdehyde + NAD+ + H2O <=> L-Glutamate + NADH + H+ (R00245, EC 1.2.1.88). Catalysed by RHH-type transcriptional regulator, proline utilization regulon repressor / proline dehydrogenase / delta 1-pyrroline-5-carboxylate dehydrogenase: putA.
* (S)-1-Pyrroline-5-carboxylate => L-Glutamate. (S)-1-Pyrroline-5-carboxylate + NAD+ + 2 H2O <=> L-Glutamate + NADH + H+ (R00707, EC 1.2.1.88). Catalysed by RHH-type transcriptional regulator, proline utilization regulon repressor / proline dehydrogenase / delta 1-pyrroline-5-carboxylate dehydrogenase: putA.
* L-1-Pyrroline-3-hydroxy-5-carboxylate => Hydroxyproline. Hydroxyproline + NAD+ <=> L-1-Pyrroline-3-hydroxy-5-carboxylate + NADH + H+ (R03291, EC 1.5.1.2). Catalysed by pyrroline-5-carboxylate reductase: proC.
* L-1-Pyrroline-3-hydroxy-5-carboxylate => Hydroxyproline. Hydroxyproline + NADP+ <=> L-1-Pyrroline-3-hydroxy-5-carboxylate + NADPH + H+ (R03293, EC 1.5.1.2). Catalysed by pyrroline-5-carboxylate reductase: proC.
* L-4-Hydroxyglutamate semialdehyde => L-erythro-4-Hydroxyglutamate. L-erythro-4-Hydroxyglutamate + NADH + H+ <=> L-4-Hydroxyglutamate semialdehyde + NAD+ + H2O (R05051, EC 1.2.1.88). Catalysed by RHH-type transcriptional regulator, proline utilization regulon repressor / proline dehydrogenase / delta 1-pyrroline-5-carboxylate dehydrogenase: putA.
* L-erythro-4-Hydroxyglutamate => (4R)-4-Hydroxy-2-oxoglutarate. L-erythro-4-Hydroxyglutamate + 2-Oxoglutarate <=> (4R)-4-Hydroxy-2-oxoglutarate + L-Glutamate (R05052, EC 2.6.1.1). Catalysed by aspartate aminotransferase: NYR63_03400.
* L-1-Pyrroline-3-hydroxy-5-carboxylate => L-erythro-4-Hydroxyglutamate. L-1-Pyrroline-3-hydroxy-5-carboxylate + NAD+ + 2 H2O <=> L-erythro-4-Hydroxyglutamate + NADH + H+ (R04444, EC 1.2.1.88). Catalysed by RHH-type transcriptional regulator, proline utilization regulon repressor / proline dehydrogenase / delta 1-pyrroline-5-carboxylate dehydrogenase: putA.
* L-1-Pyrroline-3-hydroxy-5-carboxylate => L-erythro-4-Hydroxyglutamate. L-1-Pyrroline-3-hydroxy-5-carboxylate + NADP+ + 2 H2O <=> L-erythro-4-Hydroxyglutamate + NADPH + H+ (R04445, EC 1.2.1.88). Catalysed by RHH-type transcriptional regulator, proline utilization regulon repressor / proline dehydrogenase / delta 1-pyrroline-5-carboxylate dehydrogenase: putA.

Name of this pathway: Arginine and proline metabolism - Actinobacillus genomosp. 1
KEGG pathway agp00330
Class: Metabolism > Amino acid metabolism

[Modules complete in this genome]
* Proline biosynthesis, glutamate => proline (M00015)
* Proline degradation, proline => glutamate (M00970)
